D-erythroascorbate biosynthesis in Epicoccum nigrum

Class: Cofactor biosynthesis. Proteins placed by automatic annotation (unreviewed entries).

Sub-pathway: dehydro-D-arabinono-1,4-lactone from D-arabinose
Step 2 of 2: D-arabinono-1,4-lactone oxidase (EC 1.1.3.37). Genes: B5807_06929 (A0A1Y2LY01)
  D-arabinono-1,4-lactone + O2 = dehydro-D-arabinono-1,4-lactone + H2O2 + H(+) [RHEA:23756]
